Glycine biosynthesis in Pedobacter westerhofensis

Class: Amino-acid biosynthesis. Proteins placed by automatic annotation (unreviewed entries).

Sub-pathway: glycine from L-serine
Step 1 of 1: glycine hydroxymethyltransferase (EC 2.1.2.1). Genes: glyA (SAMN06265348_103206, A0A521C4E2)
  (6R)-5,10-methylene-5,6,7,8-tetrahydrofolate + glycine + H2O = (6S)-5,6,7,8-tetrahydrofolate + L-serine [RHEA:15481]
